One subsystem of Gut microbiome atlas model msp_1140, a genome-scale metabolic model of unclassified Gordonibacter (metagenomic species pangenome msp_1140): 3 reactions.
The model file names no subsystems; reactions are grouped by the subsystem or pathway that their identifiers have in BiGG, VMH, KEGG or MetaCyc, so a group may be only a fragment of its pathway.

1. Indole-3-acetaldehyde:NAD+ oxidoreductase, EC 1.2.1.3
   H2O + NAD + Indoleacetaldehyde -> NADH + 2 H+ + Indoleacetate  (cytosol)

2. 3-Indoleacetonitrile aminohydrolase, EC 3.5.5.1
   2 H2O + 3-Indoleacetonitrile <-> NH3 + Indoleacetate  (cytosol)

3. 5-Hydroxyindoleacetaldehyde:NAD+ oxidoreductase, EC 1.2.1.3
   H2O + NAD + 5-Hydroxyindoleacetaldehyde -> NADH + 2 H+ + 5-Hydroxyindoleacetate  (cytosol)

Subsystem: Tryptophan metabolism